# Protein biosynthesis > organelle machinery > plastidial ribosome > large ribosomal subunit proteome > component psRPL19

Organism: Triticum dicoccoides
Source: MapMan bin assignment (PLAZA 5.0)

Genes assigned to this bin (2):
- LOC119323062 (vesicle-associated protein 2-1-like)
- TRIDC6AG037400

Identifier: 17.7.2.1.17
Parent bin: Protein biosynthesis > organelle machinery > plastidial ribosome > large ribosomal subunit proteome
